Protein lipoylation via endogenous pathway in Aureicoccus marinus

Class: Protein modification. Proteins placed by automatic annotation (unreviewed entries).

Sub-pathway: protein N(6)-(lipoyl)lysine from octanoyl-[acyl-carrier-protein]
Step 1 of 2: lipoyl(octanoyl) transferase (EC 2.3.1.181). Genes: lipB (BST99_14085, A0A2S7T9T3)
  octanoyl-[ACP] + L-lysyl-[protein] = N(6)-octanoyl-L-lysyl-[protein] + holo-[ACP] + H(+) [RHEA:17665]
Step 2 of 2: lipoyl synthase (EC 2.8.1.8). Genes: lipA (BST99_07595, A0A2S7T6Q6)
  [[Fe-S] cluster scaffold protein carrying a second [4Fe-4S](2+) cluster] + N(6)-octanoyl-L-lysyl-[protein] + 2 oxidized [2Fe-2S]-[ferredoxin] + 2 S-adenosyl-L-methionine + 4 H(+) = [[Fe-S] cluster scaffold protein] + N(6)-[(R)-dihydrolipoyl]-L-lysyl-[protein] + 4 Fe(3+) + 2 hydrogen sulfide + 2 5'-deoxyadenosine + 2 L-methionine + 2 reduced [2Fe-2S]-[ferredoxin] [RHEA:16585]
